Regulon: evm.TU.supercontig_115.9 targets
Species: Carica papaya
Database: PlantRegMap
Method: promoter scan with the factor's binding motif, no further support

Genes with the motif in their promoter (496):
evm.TU.contig_27094, evm.TU.contig_28828, evm.TU.contig_29844, evm.TU.contig_30110, evm.TU.contig_30963, evm.TU.contig_31532, evm.TU.contig_31811, evm.TU.contig_33107, evm.TU.contig_33684, evm.TU.contig_33896, evm.TU.contig_33949, evm.TU.contig_34034, evm.TU.contig_36586, evm.TU.contig_36769, evm.TU.contig_36772, evm.TU.contig_37200, evm.TU.contig_37201, evm.TU.contig_37503, evm.TU.contig_37917, evm.TU.contig_38568, evm.TU.contig_39115, evm.TU.contig_39617, evm.TU.contig_39937, evm.TU.contig_40368, evm.TU.contig_40394,
evm.TU.contig_40549, evm.TU.contig_40990, evm.TU.contig_41226, evm.TU.contig_41315, evm.TU.contig_43064, evm.TU.contig_43114, evm.TU.contig_43198, evm.TU.contig_43609, evm.TU.contig_44662, evm.TU.contig_46715, evm.TU.contig_47569, evm.TU.contig_48070, evm.TU.supercontig_0.85, evm.TU.supercontig_1.174, evm.TU.supercontig_1.2, evm.TU.supercontig_1.223, evm.TU.supercontig_1.28, evm.TU.supercontig_1.3, evm.TU.supercontig_1.373, evm.TU.supercontig_1.410, evm.TU.supercontig_1.61, evm.TU.supercontig_10.11, evm.TU.supercontig_10.127, evm.TU.supercontig_10.234, evm.TU.supercontig_100.15,
evm.TU.supercontig_100.26, evm.TU.supercontig_1008.3, evm.TU.supercontig_101.31, evm.TU.supercontig_101.32, evm.TU.supercontig_102.30, evm.TU.supercontig_102.9, evm.TU.supercontig_103.48, evm.TU.supercontig_104.22, evm.TU.supercontig_104.46, evm.TU.supercontig_104.63, evm.TU.supercontig_1044.1, evm.TU.supercontig_106.15, evm.TU.supercontig_106.2, evm.TU.supercontig_106.69, evm.TU.supercontig_106.70, evm.TU.supercontig_106.84, evm.TU.supercontig_107.10, evm.TU.supercontig_107.50, evm.TU.supercontig_1080.2, evm.TU.supercontig_1086.3, evm.TU.supercontig_109.39, evm.TU.supercontig_11.10, evm.TU.supercontig_11.37, evm.TU.supercontig_110.39, evm.TU.supercontig_112.13,
evm.TU.supercontig_112.22, evm.TU.supercontig_112.73, evm.TU.supercontig_112.75, evm.TU.supercontig_112.84, evm.TU.supercontig_112.85, evm.TU.supercontig_113.12, evm.TU.supercontig_113.37, evm.TU.supercontig_114.1, evm.TU.supercontig_116.16, evm.TU.supercontig_116.40, evm.TU.supercontig_116.54, evm.TU.supercontig_116.55, evm.TU.supercontig_1162.1, evm.TU.supercontig_118.11, evm.TU.supercontig_118.4, evm.TU.supercontig_119.90, evm.TU.supercontig_12.240, evm.TU.supercontig_12.249, evm.TU.supercontig_120.23, evm.TU.supercontig_1205.3, evm.TU.supercontig_122.11, evm.TU.supercontig_124.31, evm.TU.supercontig_124.37, evm.TU.supercontig_126.15, evm.TU.supercontig_126.31,
evm.TU.supercontig_127.41, evm.TU.supercontig_128.30, evm.TU.supercontig_128.46, evm.TU.supercontig_128.55, evm.TU.supercontig_128.63, evm.TU.supercontig_128.66, evm.TU.supercontig_129.31, evm.TU.supercontig_129.51, evm.TU.supercontig_129.63, evm.TU.supercontig_129.74, evm.TU.supercontig_129.80, evm.TU.supercontig_13.126, evm.TU.supercontig_13.185, evm.TU.supercontig_13.210, evm.TU.supercontig_13.219, evm.TU.supercontig_13.221, evm.TU.supercontig_13.250, evm.TU.supercontig_13.258, evm.TU.supercontig_13.45, evm.TU.supercontig_13.50, evm.TU.supercontig_13.75, evm.TU.supercontig_130.44, evm.TU.supercontig_130.56, evm.TU.supercontig_130.67, evm.TU.supercontig_131.60,
evm.TU.supercontig_131.61, evm.TU.supercontig_131.80, evm.TU.supercontig_132.8, evm.TU.supercontig_136.23, evm.TU.supercontig_136.64, evm.TU.supercontig_139.5, evm.TU.supercontig_139.73, evm.TU.supercontig_14.200, evm.TU.supercontig_142.13, evm.TU.supercontig_1463.1, evm.TU.supercontig_1474.1, evm.TU.supercontig_148.2, evm.TU.supercontig_1481.2, evm.TU.supercontig_150.39, evm.TU.supercontig_150.41, evm.TU.supercontig_150.56, evm.TU.supercontig_152.51, evm.TU.supercontig_152.60, evm.TU.supercontig_152.64, evm.TU.supercontig_159.33, evm.TU.supercontig_16.167, evm.TU.supercontig_16.174, evm.TU.supercontig_16.192, evm.TU.supercontig_16.40, evm.TU.supercontig_160.4,
evm.TU.supercontig_161.39, evm.TU.supercontig_161.41, evm.TU.supercontig_162.29, evm.TU.supercontig_163.30, evm.TU.supercontig_1652.3, evm.TU.supercontig_17.105, evm.TU.supercontig_17.153, evm.TU.supercontig_17.206, evm.TU.supercontig_17.219, evm.TU.supercontig_17.51, evm.TU.supercontig_170.16, evm.TU.supercontig_170.51, evm.TU.supercontig_173.12, evm.TU.supercontig_174.7, evm.TU.supercontig_174.8, evm.TU.supercontig_175.22, evm.TU.supercontig_176.13, evm.TU.supercontig_178.27, evm.TU.supercontig_18.136, evm.TU.supercontig_18.220, evm.TU.supercontig_18.242, evm.TU.supercontig_18.44, evm.TU.supercontig_18.9, evm.TU.supercontig_182.27, evm.TU.supercontig_1834.2,
evm.TU.supercontig_184.12, evm.TU.supercontig_188.7, evm.TU.supercontig_19.113, evm.TU.supercontig_19.143, evm.TU.supercontig_19.155, evm.TU.supercontig_19.160, evm.TU.supercontig_19.188, evm.TU.supercontig_19.267, evm.TU.supercontig_19.287, evm.TU.supercontig_19.40, evm.TU.supercontig_190.12, evm.TU.supercontig_190.25, evm.TU.supercontig_191.3, evm.TU.supercontig_196.4, evm.TU.supercontig_198.29, evm.TU.supercontig_198.40, evm.TU.supercontig_199.23, evm.TU.supercontig_2.180, evm.TU.supercontig_2.19, evm.TU.supercontig_2.226, evm.TU.supercontig_2.237, evm.TU.supercontig_2.33, evm.TU.supercontig_2.331, evm.TU.supercontig_2.399, evm.TU.supercontig_2.432,
evm.TU.supercontig_2.56, evm.TU.supercontig_20.198, evm.TU.supercontig_20.237, evm.TU.supercontig_20.26, evm.TU.supercontig_20.40, evm.TU.supercontig_20.87, evm.TU.supercontig_200.24, evm.TU.supercontig_2055.2, evm.TU.supercontig_2067.1, evm.TU.supercontig_209.36, evm.TU.supercontig_21.13, evm.TU.supercontig_21.20, evm.TU.supercontig_21.87, evm.TU.supercontig_210.7, evm.TU.supercontig_211.3, evm.TU.supercontig_215.12, evm.TU.supercontig_215.8, evm.TU.supercontig_2154.2, evm.TU.supercontig_22.26, evm.TU.supercontig_2215.3, evm.TU.supercontig_224.1, evm.TU.supercontig_227.10, evm.TU.supercontig_23.159, evm.TU.supercontig_23.168, evm.TU.supercontig_23.5,
evm.TU.supercontig_23.50, evm.TU.supercontig_23.79, evm.TU.supercontig_2304.1, evm.TU.supercontig_233.18, evm.TU.supercontig_234.5, evm.TU.supercontig_235.18, evm.TU.supercontig_24.19, evm.TU.supercontig_24.36, evm.TU.supercontig_24.62, evm.TU.supercontig_246.14, evm.TU.supercontig_246.15, evm.TU.supercontig_246.2, evm.TU.supercontig_246.3, evm.TU.supercontig_25.132, evm.TU.supercontig_25.202, evm.TU.supercontig_2508.1, evm.TU.supercontig_257.7, evm.TU.supercontig_258.8, evm.TU.supercontig_26.121, evm.TU.supercontig_26.122, evm.TU.supercontig_26.135, evm.TU.supercontig_26.209, evm.TU.supercontig_27.222, evm.TU.supercontig_27.223, evm.TU.supercontig_27.236,
evm.TU.supercontig_27.33, evm.TU.supercontig_27.54, evm.TU.supercontig_2754.1, evm.TU.supercontig_2756.2, evm.TU.supercontig_2760.1, evm.TU.supercontig_277.12, evm.TU.supercontig_277.5, evm.TU.supercontig_28.109, evm.TU.supercontig_28.147, evm.TU.supercontig_28.35, evm.TU.supercontig_28.41, evm.TU.supercontig_29.131, evm.TU.supercontig_292.3, evm.TU.supercontig_3.103, evm.TU.supercontig_3.133, evm.TU.supercontig_3.197, evm.TU.supercontig_3.260, evm.TU.supercontig_3.272, evm.TU.supercontig_3.341, evm.TU.supercontig_3.37, evm.TU.supercontig_3.45, evm.TU.supercontig_3.464, evm.TU.supercontig_3.487, evm.TU.supercontig_3.50, evm.TU.supercontig_30.114,
evm.TU.supercontig_30.66, evm.TU.supercontig_3058.2, evm.TU.supercontig_309.6, evm.TU.supercontig_31.78, evm.TU.supercontig_33.200, evm.TU.supercontig_33.60, evm.TU.supercontig_33.66, evm.TU.supercontig_3367.1, evm.TU.supercontig_3597.2, evm.TU.supercontig_36.17, evm.TU.supercontig_36.19, evm.TU.supercontig_36.2, evm.TU.supercontig_36.61, evm.TU.supercontig_36.8, evm.TU.supercontig_37.106, evm.TU.supercontig_37.146, evm.TU.supercontig_37.50, evm.TU.supercontig_37.96, evm.TU.supercontig_37.98, evm.TU.supercontig_39.29, evm.TU.supercontig_39.91, evm.TU.supercontig_39.95, evm.TU.supercontig_4.111, evm.TU.supercontig_4.116, evm.TU.supercontig_4.16,
evm.TU.supercontig_4.168, evm.TU.supercontig_4.32, evm.TU.supercontig_4.91, evm.TU.supercontig_40.24, evm.TU.supercontig_40.59, evm.TU.supercontig_40.92, evm.TU.supercontig_41.3, evm.TU.supercontig_41.62, evm.TU.supercontig_41.74, evm.TU.supercontig_415.1, evm.TU.supercontig_42.155, evm.TU.supercontig_42.99, evm.TU.supercontig_43.105, evm.TU.supercontig_43.155, evm.TU.supercontig_435.6, evm.TU.supercontig_44.124, evm.TU.supercontig_44.6, evm.TU.supercontig_44.71, evm.TU.supercontig_441.4, evm.TU.supercontig_454.3, evm.TU.supercontig_46.102, evm.TU.supercontig_46.105, evm.TU.supercontig_46.13, evm.TU.supercontig_46.148, evm.TU.supercontig_46.19,
evm.TU.supercontig_46.190, evm.TU.supercontig_46.49, evm.TU.supercontig_47.57, evm.TU.supercontig_48.131, evm.TU.supercontig_48.152, evm.TU.supercontig_48.21, evm.TU.supercontig_48.235, evm.TU.supercontig_48.61, evm.TU.supercontig_48.62, evm.TU.supercontig_48.74, evm.TU.supercontig_48.79, evm.TU.supercontig_486.1, evm.TU.supercontig_49.100, evm.TU.supercontig_49.133, evm.TU.supercontig_49.18, evm.TU.supercontig_49.21, evm.TU.supercontig_49.77, evm.TU.supercontig_5.2, evm.TU.supercontig_5.216, evm.TU.supercontig_5.217, evm.TU.supercontig_5.222, evm.TU.supercontig_5.232, evm.TU.supercontig_5.299, evm.TU.supercontig_5.317, evm.TU.supercontig_5.70,
evm.TU.supercontig_50.159, evm.TU.supercontig_50.23, evm.TU.supercontig_50.24, evm.TU.supercontig_51.109, evm.TU.supercontig_52.101, evm.TU.supercontig_52.154, evm.TU.supercontig_52.9, evm.TU.supercontig_53.140, evm.TU.supercontig_535.4, evm.TU.supercontig_54.42, evm.TU.supercontig_55.25, evm.TU.supercontig_55.69, evm.TU.supercontig_55.77, evm.TU.supercontig_55.84, evm.TU.supercontig_55.99, evm.TU.supercontig_56.108, evm.TU.supercontig_56.57, evm.TU.supercontig_56.59, evm.TU.supercontig_56.93, evm.TU.supercontig_57.23, evm.TU.supercontig_58.60, evm.TU.supercontig_58.95, evm.TU.supercontig_59.38, evm.TU.supercontig_59.63, evm.TU.supercontig_59.77,
evm.TU.supercontig_59.91, evm.TU.supercontig_59.93, evm.TU.supercontig_59.94, evm.TU.supercontig_6.107, evm.TU.supercontig_6.119, evm.TU.supercontig_6.148, evm.TU.supercontig_6.18, evm.TU.supercontig_6.19, evm.TU.supercontig_6.200, evm.TU.supercontig_6.239, evm.TU.supercontig_6.267, evm.TU.supercontig_6.306, evm.TU.supercontig_6.5, evm.TU.supercontig_6.51, evm.TU.supercontig_6.58, evm.TU.supercontig_6.88, evm.TU.supercontig_60.49, evm.TU.supercontig_60.59, evm.TU.supercontig_60.87, evm.TU.supercontig_60.98, evm.TU.supercontig_62.11, evm.TU.supercontig_62.112, evm.TU.supercontig_62.19, evm.TU.supercontig_62.23, evm.TU.supercontig_62.27,
evm.TU.supercontig_62.5, evm.TU.supercontig_62.67, evm.TU.supercontig_624.1, evm.TU.supercontig_63.20, evm.TU.supercontig_63.4, evm.TU.supercontig_634.5, evm.TU.supercontig_64.115, evm.TU.supercontig_64.158, evm.TU.supercontig_64.22, evm.TU.supercontig_64.55, evm.TU.supercontig_64.88, evm.TU.supercontig_648.1, evm.TU.supercontig_65.118, evm.TU.supercontig_653.2, evm.TU.supercontig_66.17, evm.TU.supercontig_66.43, evm.TU.supercontig_66.58, evm.TU.supercontig_69.21, evm.TU.supercontig_69.70, evm.TU.supercontig_69.91, evm.TU.supercontig_7.116, evm.TU.supercontig_7.126, evm.TU.supercontig_7.264, evm.TU.supercontig_7.69, evm.TU.supercontig_7.84,
evm.TU.supercontig_7.92, evm.TU.supercontig_70.6, evm.TU.supercontig_70.83, evm.TU.supercontig_71.13, evm.TU.supercontig_72.48, evm.TU.supercontig_74.59, evm.TU.supercontig_75.102, evm.TU.supercontig_75.103, evm.TU.supercontig_77.57, evm.TU.supercontig_77.58, evm.TU.supercontig_77.65, evm.TU.supercontig_78.47, evm.TU.supercontig_786.1, evm.TU.supercontig_79.53, evm.TU.supercontig_79.7, evm.TU.supercontig_8.10, evm.TU.supercontig_8.130, evm.TU.supercontig_8.137, evm.TU.supercontig_8.146, evm.TU.supercontig_8.159, evm.TU.supercontig_8.20, evm.TU.supercontig_8.225, evm.TU.supercontig_8.233, evm.TU.supercontig_8.236, evm.TU.supercontig_8.89,
evm.TU.supercontig_8.97, evm.TU.supercontig_80.119, evm.TU.supercontig_81.141, evm.TU.supercontig_81.147, evm.TU.supercontig_81.50, evm.TU.supercontig_81.90, evm.TU.supercontig_83.80, evm.TU.supercontig_846.2, evm.TU.supercontig_85.58, evm.TU.supercontig_85.60, evm.TU.supercontig_85.61, evm.TU.supercontig_85.85, evm.TU.supercontig_86.43, evm.TU.supercontig_86.61, evm.TU.supercontig_86.77, evm.TU.supercontig_87.37, evm.TU.supercontig_87.58, evm.TU.supercontig_881.3, evm.TU.supercontig_885.3, evm.TU.supercontig_89.28, evm.TU.supercontig_89.59, evm.TU.supercontig_9.134, evm.TU.supercontig_9.141, evm.TU.supercontig_9.203, evm.TU.supercontig_9.362,
evm.TU.supercontig_9.45, evm.TU.supercontig_92.104, evm.TU.supercontig_92.81, evm.TU.supercontig_92.95, evm.TU.supercontig_954.4, evm.TU.supercontig_97.46, gevm.TU.contig_26396.2, gevm.TU.contig_26556.1, gevm.TU.contig_28380.2, gevm.TU.contig_28700.2, gevm.TU.contig_30829.1, gevm.TU.contig_30912.1, gevm.TU.contig_31519.1, gevm.TU.contig_31787.1, gevm.TU.contig_31932.2, gevm.TU.contig_32118.2, gevm.TU.contig_32953.1, gevm.TU.contig_40341.2, gevm.TU.contig_40543.1, gevm.TU.contig_43512.1, gevm.TU.contig_47264.2
